Organism: Cardamine hirsuta
Source: MapMan bin assignment (PLAZA 5.0)

Membrane fusogen (1):
CARHR254650

Factor (2):
CARHR017530 CARHR262660

Adhesion factor (2):
CARHR059510, CARHR186440

Interaction factor (4):
CARHR278710, CARHR112820, CARHR247370, CARHR070290

MapMan bin: Cell cycle organisation > germline development > gamete fusion
Identifier: 13.7.2
Parent bin: Cell cycle organisation > germline development
Child terms with annotated genes: Cell cycle organisation > germline development > gamete fusion > gamete membrane fusogen (HAP2) (1); Cell cycle organisation > germline development > gamete fusion > gamete fusion factor (DMP8-9) (2); Cell cycle organisation > germline development > gamete fusion > gamete adhesion factor (GEX2) (2); Cell cycle organisation > germline development > gamete fusion > gamete interaction factor (EC1) (4)
